EMBL GEMs Thioclava dalianensis DLFJ1 1: Tyrosine metabolism
Organism: Thioclava dalianensis DLFJ1 1
6 reactions and 6 genes.
The model file names no subsystems; reactions are grouped by the subsystem or pathway that their identifiers have in BiGG, VMH, KEGG or MetaCyc, so a group may be only a fragment of its pathway.

reaction | equation | compartment | EC | gene rule | PMID
34HPPOR: 4 Hydroxyphenylpyruvateoxygen oxidoreductase | 3-(4-Hydroxyphenyl)pyruvate + O2 -> CO2 + Homogentisate | cytosol | 1.13.11.27 | - | -
HGNTOR: Homogentisateoxygen 1 2 oxidoreductase  decyclizing | O2 + Homogentisate -> H+ + 4 Maleylacetoacetate | cytosol | 1.13.11.5 | WP_038061384.1 | -
MACACI: Maleylacetoacetate isomerase | 4 Maleylacetoacetate -> 4 Fumarylacetoacetate | cytosol | 5.2.1.2 | WP_038068054.1 | -
FUMAC: Fumarylacetoacetase | H2O + 4 Fumarylacetoacetate -> Acetoacetate + Fumarate + H+ | cytosol | 3.7.1.2 | WP_038061381.1 | -
HHDDI: 2-hydroxyhepta-2,4-diene-1,7-dioate isomerase | 2-Hydroxyhepta-2-4-dienedioate <-> 2-Oxohept-3-ene-1,7-dioate | cytosol | - | WP_038068055.1 or WP_051693230.1 | -
OHEDH: 2-oxo-hept-3-ene-1,7-dioate hydratase | H2O + 2-Oxohept-3-ene-1,7-dioate -> 2,4-Dihydroxyhept-2-enedioate | cytosol | 4.2.1.- | WP_038061347.1 | -

Genes: WP_038061381.1, WP_038061384.1, WP_038068055.1, WP_051693230.1, WP_038068054.1, WP_038061347.1